One subsystem of EMBL GEMs Chlamydia psittaci 6BC, a genome-scale metabolic model of Chlamydia psittaci 6BC: 109 reactions and 11 genes.
The model file names no subsystems; reactions are grouped by the subsystem or pathway that their identifiers have in BiGG, VMH, KEGG or MetaCyc, so a group may be only a fragment of its pathway.

1. Acyl-(acyl carrier protein):phosphate acyltransferase (C12:0)
   Dodecanoyl-ACP (n-C12:0ACP) + H+ + Phosphate => Acyl carrier protein + Dodecanoly-phosphate (n-C12:0)  (cytosol)
   Genes: plsX [WP_013462727_1] or (acpP [WP_006343164_1] and plsX [WP_013462727_1])

2. Acyl-phosphate:glycerol-3-phosphate acyltransferase (C12:0)
   Dodecanoly-phosphate (n-C12:0) + Glycerol 3-phosphate => 1-dodecanoyl-sn-glycerol 3-phosphate + H+ + Phosphate  (cytosol)

3. 1-tetradecanoyl-sn-glycerol 3-phosphate O-acyltransferase (n-C12:0), EC 2.3.1.51
   1-dodecanoyl-sn-glycerol 3-phosphate + Dodecanoyl-ACP (n-C12:0ACP) => Acyl carrier protein + 1,2-didodecanoyl-sn-glycerol 3-phosphate  (cytosol)
   Genes: G5O_RS06050 [WP_006342848_1]

4. CDP-diacylglycerol synthetase (n-C12:0), EC 2.7.7.41
   CTP + H+ + 1,2-didodecanoyl-sn-glycerol 3-phosphate => CDP-1,2-didodecanoylglycerol + Diphosphate  (cytosol)
   Genes: G5O_RS06060 [WP_006342850_1]

5. Phosphatidylglycerol synthase (n-C12:0), EC 2.7.8.5
   CDP-1,2-didodecanoylglycerol + Glycerol 3-phosphate => CMP + H+ + Phosphatidylglycerophosphate (didodecanoyl, n-C12:0)  (cytosol)
   Genes: G5O_RS05800 [WP_006342800_1] or pgsA [WP_013462729_1]

6. Phosphatidylserine syntase (n-C12:0), EC 2.7.8.8
   CDP-1,2-didodecanoylglycerol + L-Serine => CMP + H+ + Phosphatidylserine (didodecanoyl, n-C12:0)  (cytosol)

7. Phosphatidylserine decarboxylase (n-C12:0), EC 4.1.1.65
   H+ + Phosphatidylserine (didodecanoyl, n-C12:0) => CO2 + Phosphatidylethanolamine (didodecanoyl, n-C12:0)  (cytosol)
   Genes: G5O_RS09785 [WP_006343585_1]

8. Acyl-(acyl carrier protein):phosphate acyltransferase (C14:0)
   H+ + Myristoyl-ACP (n-C14:0ACP) + Phosphate => Acyl carrier protein + Tetradecanoyl-phosphate (n-C14:0)  (cytosol)
   Genes: plsX [WP_013462727_1] or (acpP [WP_006343164_1] and plsX [WP_013462727_1])

9. Acylphosphatase (C14:0)
   H2O + Tetradecanoyl-phosphate (n-C14:0) => 2 H+ + Phosphate + Tetradecanoate (n-C14:0)  (cytosol)

10. 2-acyl-glycerophospho-ethanolamine acyltransferase (n-C14:0)
   2-Acyl-sn-glycero-3-phosphoethanolamine (n-C14:0) + ATP + Tetradecanoate (n-C14:0) => AMP + Phosphatidylethanolamine (ditetradecanoyl, n-C14:0) + Diphosphate  (cytosol)
   Genes: G5O_RS05185 [WP_006342684_1] or WP_013462735.1

11. 2-acyl-glycerophospho-glycerol acyltransferase (n-C14:0)
   2-Acyl-sn-glycero-3-phosphoglycerol (n-C14:0) + ATP + Tetradecanoate (n-C14:0) => AMP + Phosphatidylglycerol (ditetradecanoyl, n-C14:0) + Diphosphate  (cytosol)
   Genes: G5O_RS05185 [WP_006342684_1] or WP_013462735.1

12. Acyl-(acyl carrier protein):phosphate acyltransferase (C14:1)
   H+ + Phosphate + Cis-tetradec-7-enoyl-[acyl-carrier protein] (n-C14:1) => Acyl carrier protein + Tetradecanoyl-phosphate (n-C14:1)  (cytosol)
   Genes: plsX [WP_013462727_1] or (acpP [WP_006343164_1] and plsX [WP_013462727_1])

13. Acyl-phosphate:glycerol-3-phosphate acyltransferase (C14:1)
   Glycerol 3-phosphate + Tetradecanoyl-phosphate (n-C14:1) => 1-tetradec-7-enoyl-sn-glycerol 3-phosphate + H+ + Phosphate  (cytosol)

14. 1-tetradec-7-enoyl-sn-glycerol 3-phosphate O-acyltransferase (n-C14:1), EC 2.3.1.51
   1-tetradec-7-enoyl-sn-glycerol 3-phosphate + Cis-tetradec-7-enoyl-[acyl-carrier protein] (n-C14:1) => Acyl carrier protein + 1,2-ditetradec-7-enoyl-sn-glycerol 3-phosphate  (cytosol)
   Genes: G5O_RS06050 [WP_006342848_1]

15. CDP-diacylglycerol synthetase (n-C14:1), EC 2.7.7.41
   CTP + H+ + 1,2-ditetradec-7-enoyl-sn-glycerol 3-phosphate => CDP-1,2-ditetradec-7-enoylglycerol + Diphosphate  (cytosol)
   Genes: G5O_RS06060 [WP_006342850_1]

16. Phosphatidylglycerol synthase (n-C14:1)
   CDP-1,2-ditetradec-7-enoylglycerol + Glycerol 3-phosphate => CMP + H+ + Phosphatidylglycerophosphate (ditetradec-7-enoyl, n-C14:1)  (cytosol)
   Genes: G5O_RS05800 [WP_006342800_1]

17. Acyl-(acyl carrier protein):phosphate acyltransferase (C16:0)
   H+ + Palmitoyl-ACP (n-C16:0ACP) + Phosphate => Acyl carrier protein + Hexadecanoyl-phosphate (n-C16:0)  (cytosol)
   Genes: plsX [WP_013462727_1] or (acpP [WP_006343164_1] and plsX [WP_013462727_1])

18. Acylphosphatase (C16:0)
   H2O + Hexadecanoyl-phosphate (n-C16:0) => 2 H+ + Hexadecanoate (n-C16:0) + Phosphate  (cytosol)

19. 2-acyl-glycerophospho-ethanolamine acyltransferase (n-C16:0), EC 2.3.1.40
   2-Acyl-sn-glycero-3-phosphoethanolamine (n-C16:0) + ATP + Hexadecanoate (n-C16:0) => AMP + Phosphatidylethanolamine (dihexadecanoyl, n-C16:0) + Diphosphate  (cytosol)
   Genes: G5O_RS05185 [WP_006342684_1] or WP_013462735.1

20. 2-acyl-glycerophospho-glycerol acyltransferase (n-C16:0)
   2-Acyl-sn-glycero-3-phosphoglycerol (n-C16:0) + ATP + Hexadecanoate (n-C16:0) => AMP + Phosphatidylglycerol (dihexadecanoyl, n-C16:0) + Diphosphate  (cytosol)
   Genes: G5O_RS05185 [WP_006342684_1] or WP_013462735.1

21. Acyl-(acyl carrier protein):phosphate acyltransferase (C16:1)
   H+ + Cis-hexadec-9-enoyl-[acyl-carrier protein] (n-C16:1) + Phosphate => Acyl carrier protein + Hexadecanoyl-phosphate (n-C16:1)  (cytosol)
   Genes: plsX [WP_013462727_1] or (acpP [WP_006343164_1] and plsX [WP_013462727_1])

22. Acyl-phosphate:glycerol-3-phosphate acyltransferase (C16:1)
   Glycerol 3-phosphate + Hexadecanoyl-phosphate (n-C16:1) => 1-hexadec-9-enoyl-sn-glycerol 3-phosphate + H+ + Phosphate  (cytosol)

23. 1-hexadec-7-enoyl-sn-glycerol 3-phosphate O-acyltransferase (n-C16:1), EC 2.3.1.51
   1-hexadec-9-enoyl-sn-glycerol 3-phosphate + Cis-hexadec-9-enoyl-[acyl-carrier protein] (n-C16:1) => Acyl carrier protein + 1,2-dihexadec-9-enoyl-sn-glycerol 3-phosphate  (cytosol)
   Genes: G5O_RS06050 [WP_006342848_1]

24. CDP-diacylglycerol synthetase (n-C16:1), EC 2.7.7.41
   CTP + H+ + 1,2-dihexadec-9-enoyl-sn-glycerol 3-phosphate => CDP-1,2-dihexadec-9-enoylglycerol + Diphosphate  (cytosol)
   Genes: G5O_RS06060 [WP_006342850_1]

25. Phosphatidylglycerol synthase (n-C16:1), EC 2.7.8.5
   CDP-1,2-dihexadec-9-enoylglycerol + Glycerol 3-phosphate => CMP + H+ + Phosphatidylglycerophosphate (dihexadec-9-enoyl, n-C16:1)  (cytosol)
   Genes: G5O_RS05800 [WP_006342800_1] or pgsA [WP_013462729_1]

26. Phosphatidylserine syntase (n-C16:1), EC 2.7.8.8
   CDP-1,2-dihexadec-9-enoylglycerol + L-Serine => CMP + H+ + Phosphatidylserine (dihexadec-9-enoyl, n-C16:1)  (cytosol)

27. Phosphatidylserine decarboxylase (n-C16:1), EC 4.1.1.65
   H+ + Phosphatidylserine (dihexadec-9-enoyl, n-C16:1) => CO2 + Phosphatidylethanolamine (dihexadec-9enoyl, n-C16:1)  (cytosol)
   Genes: G5O_RS09785 [WP_006343585_1]

28. Acyl-(acyl carrier protein):phosphate acyltransferase (C18:0)
   H+ + Octadecanoyl-ACP (n-C18:0ACP) + Phosphate => Acyl carrier protein + Octadecanoyl-phosphate (n-C18:0)  (cytosol)
   Genes: plsX [WP_013462727_1] or (acpP [WP_006343164_1] and plsX [WP_013462727_1])

29. Acyl-phosphate:glycerol-3-phosphate acyltransferase (C18:0)
   Glycerol 3-phosphate + Octadecanoyl-phosphate (n-C18:0) => 1-octadecanoyl-sn-glycerol 3-phosphate + H+ + Phosphate  (cytosol)

30. 1-octadecanoyl-sn-glycerol 3-phosphate O-acyltransferase (n-C18:0), EC 2.3.1.51
   1-octadecanoyl-sn-glycerol 3-phosphate + Octadecanoyl-ACP (n-C18:0ACP) => Acyl carrier protein + 1,2-dioctadecanoyl-sn-glycerol 3-phosphate  (cytosol)
   Genes: G5O_RS06050 [WP_006342848_1]

31. CDP-diacylglycerol synthetase (n-C18:0), EC 2.7.7.41
   CTP + H+ + 1,2-dioctadecanoyl-sn-glycerol 3-phosphate => CDP-1,2-dioctadecanoylglycerol + Diphosphate  (cytosol)
   Genes: G5O_RS06060 [WP_006342850_1]

32. Phosphatidylglycerol synthase (n-C18:0), EC 2.7.8.5
   CDP-1,2-dioctadecanoylglycerol + Glycerol 3-phosphate => CMP + H+ + Phosphatidylglycerophosphate (dioctadecanoyl, n-C18:0)  (cytosol)
   Genes: G5O_RS05800 [WP_006342800_1] or pgsA [WP_013462729_1]

33. Phosphatidylserine syntase (n-C18:0), EC 2.7.8.8
   CDP-1,2-dioctadecanoylglycerol + L-Serine => CMP + H+ + Phosphatidylserine (dioctadecanoyl, n-C18:0)  (cytosol)
   Genes: G5O_RS09035 [WP_006343441_1]

34. Phosphatidylserine decarboxylase (n-C18:0), EC 4.1.1.65
   H+ + Phosphatidylserine (dioctadecanoyl, n-C18:0) => CO2 + Phosphatidylethanolamine (dioctadecanoyl, n-C18:0)  (cytosol)
   Genes: G5O_RS09785 [WP_006343585_1]

35. Acyl-(acyl carrier protein):phosphate acyltransferase (C18:1)
   H+ + Cis-octadec-11-enoyl-[acyl-carrier protein] (n-C18:1) + Phosphate => Acyl carrier protein + Octadecanoyl-phosphate (n-C18:1)  (cytosol)
   Genes: plsX [WP_013462727_1] or (acpP [WP_006343164_1] and plsX [WP_013462727_1])

36. Acyl-phosphate:glycerol-3-phosphate acyltransferase (C18:1)
   Glycerol 3-phosphate + Octadecanoyl-phosphate (n-C18:1) => 1-octadec-11-enoyl-sn-glycerol 3-phosphate + H+ + Phosphate  (cytosol)

37. 1-octadec-7-enoyl-sn-glycerol 3-phosphate O-acyltransferase (n-C18:1), EC 2.3.1.51
   1-octadec-11-enoyl-sn-glycerol 3-phosphate + Cis-octadec-11-enoyl-[acyl-carrier protein] (n-C18:1) => Acyl carrier protein + 1,2-dioctadec-11-enoyl-sn-glycerol 3-phosphate  (cytosol)
   Genes: G5O_RS06050 [WP_006342848_1]

38. CDP-diacylglycerol synthetase (n-C18:1), EC 2.7.7.41
   CTP + H+ + 1,2-dioctadec-11-enoyl-sn-glycerol 3-phosphate => CDP-1,2-dioctadec-11-enoylglycerol + Diphosphate  (cytosol)
   Genes: G5O_RS06060 [WP_006342850_1]

39. Phosphatidylglycerol synthase (n-C18:1), EC 2.7.8.5
   CDP-1,2-dioctadec-11-enoylglycerol + Glycerol 3-phosphate => CMP + H+ + Phosphatidylglycerophosphate (dioctadec-11-enoyl, n-C18:1)  (cytosol)
   Genes: G5O_RS05800 [WP_006342800_1] or pgsA [WP_013462729_1]

40. Phosphatidylserine syntase (n-C18:1), EC 2.7.8.8
   CDP-1,2-dioctadec-11-enoylglycerol + L-Serine => CMP + H+ + Phosphatidylserine (dioctadec-11-enoyl, n-C18:1)  (cytosol)

41. Phosphatidylserine decarboxylase (n-C18:1), EC 4.1.1.65
   H+ + Phosphatidylserine (dioctadec-11-enoyl, n-C18:1) => CO2 + Phosphatidylethanolamine (dioctadec-11-enoyl, n-C18:1)  (cytosol)
   Genes: G5O_RS09785 [WP_006343585_1]

42. Diacylglycerol kinase (n-C14:0)
   1,2-Diacyl-sn-glycerol (ditetradecanoyl, n-C14:0) + ATP => ADP + H+ + 1,2-ditetradecanoyl-sn-glycerol 3-phosphate  (cytosol)

43. CDP-diacylglycerol synthetase (n-C14:0), EC 2.7.7.41
   CTP + H+ + 1,2-ditetradecanoyl-sn-glycerol 3-phosphate => CDP-1,2-ditetradecanoylglycerol + Diphosphate  (cytosol)
   Genes: G5O_RS06060 [WP_006342850_1]

44. Phosphatidylglycerol synthase (n-C14:0)
   CDP-1,2-ditetradecanoylglycerol + Glycerol 3-phosphate => CMP + H+ + Phosphatidylglycerophosphate (ditetradecanoyl, n-C14:0)  (cytosol)
   Genes: G5O_RS05800 [WP_006342800_1] or pgsA [WP_013462729_1]

45. Phosphatidylserine syntase (n-C14:0)
   CDP-1,2-ditetradecanoylglycerol + L-Serine => CMP + H+ + Phosphatidylserine (ditetradecanoyl, n-C14:0)  (cytosol)

46. Phosphatidylserine decarboxylase (n-C14:0)
   H+ + Phosphatidylserine (ditetradecanoyl, n-C14:0) => CO2 + Phosphatidylethanolamine (ditetradecanoyl, n-C14:0)  (cytosol)
   Genes: G5O_RS09785 [WP_006343585_1]

47. Lysophospholipase L2 (2-acylglycerophosphoethanolamine, n-C12:0)
   2-Acyl-sn-glycero-3-phosphoethanolamine (n-C12:0) + H2O => Dodecanoate (n-C12:0) + Sn-Glycero-3-phosphoethanolamine + H+  (cytosol)

48. 2-acyl-glycerophospho-ethanolamine acyltransferase (n-C12:0)
   2-Acyl-sn-glycero-3-phosphoethanolamine (n-C12:0) + ATP + Dodecanoate (n-C12:0) => AMP + Phosphatidylethanolamine (didodecanoyl, n-C12:0) + Diphosphate  (cytosol)
   Genes: G5O_RS05185 [WP_006342684_1] or WP_013462735.1

49. 2-acyl-glycerophospho-glycerol acyltransferase (n-C12:0)
   2-Acyl-sn-glycero-3-phosphoglycerol (n-C12:0) + ATP + Dodecanoate (n-C12:0) => AMP + Phosphatidylglycerol (didodecanoyl, n-C12:0) + Diphosphate  (cytosol)
   Genes: G5O_RS05185 [WP_006342684_1] or WP_013462735.1

50. Glycerophosphodiester phosphodiesterase (Glycerophosphoethanolamine), EC 3.1.4.46
   Sn-Glycero-3-phosphoethanolamine + H2O => Ethanolamine + Glycerol 3-phosphate + H+  (cytosol)

51. Glycerol-3-phosphate acyltransferase (C12:0), EC 2.3.1.15
   Dodecanoyl-ACP (n-C12:0ACP) + Glycerol 3-phosphate => 1-dodecanoyl-sn-glycerol 3-phosphate + Acyl carrier protein  (cytosol)
   Genes: plsX [WP_013462727_1]

52. Glycerol-3-phosphate acyltransferase (C14:0), EC 2.3.1.15
   Glycerol 3-phosphate + Myristoyl-ACP (n-C14:0ACP) => 1-tetradecanoyl-sn-glycerol 3-phosphate + Acyl carrier protein  (cytosol)
   Genes: plsX [WP_013462727_1]

53. 1-tetradecanoyl-sn-glycerol 3-phosphate O-acyltransferase (n-C14:0), EC 2.3.1.51
   1-tetradecanoyl-sn-glycerol 3-phosphate + Myristoyl-ACP (n-C14:0ACP) => Acyl carrier protein + 1,2-ditetradecanoyl-sn-glycerol 3-phosphate  (cytosol)
   Genes: G5O_RS06050 [WP_006342848_1]

54. Glycerol-3-phosphate acyltransferase (C16:0), EC 2.3.1.15
   Glycerol 3-phosphate + Palmitoyl-ACP (n-C16:0ACP) => 1-hexadecanoyl-sn-glycerol 3-phosphate + Acyl carrier protein  (cytosol)
   Genes: plsX [WP_013462727_1]

55. 1-hexadecanoyl-sn-glycerol 3-phosphate O-acyltransferase (n-C16:0), EC 2.3.1.51
   1-hexadecanoyl-sn-glycerol 3-phosphate + Palmitoyl-ACP (n-C16:0ACP) => Acyl carrier protein + 1,2-dihexadecanoyl-sn-glycerol 3-phosphate  (cytosol)
   Genes: G5O_RS06050 [WP_006342848_1]

56. CDP-diacylglycerol synthetase (n-C16:0), EC 2.7.7.41
   CTP + H+ + 1,2-dihexadecanoyl-sn-glycerol 3-phosphate => CDP-1,2-dihexadecanoylglycerol + Diphosphate  (cytosol)
   Genes: G5O_RS06060 [WP_006342850_1]

57. Phosphatidylglycerol synthase (n-C16:0), EC 2.7.8.5
   CDP-1,2-dihexadecanoylglycerol + Glycerol 3-phosphate => CMP + H+ + Phosphatidylglycerophosphate (dihexadecanoyl, n-C16:0)  (cytosol)
   Genes: G5O_RS05800 [WP_006342800_1] or pgsA [WP_013462729_1]

58. Phosphatidylserine syntase (n-C16:0), EC 2.7.8.8
   CDP-1,2-dihexadecanoylglycerol + L-Serine => CMP + H+ + Phosphatidylserine (dihexadecanoyl, n-C16:0)  (cytosol)
   Genes: G5O_RS09035 [WP_006343441_1]

59. Phosphatidylserine decarboxylase (n-C16:0), EC 4.1.1.65
   H+ + Phosphatidylserine (dihexadecanoyl, n-C16:0) => CO2 + Phosphatidylethanolamine (dihexadecanoyl, n-C16:0)  (cytosol)
   Genes: G5O_RS09785 [WP_006343585_1]

60. Glycerol-3-phosphate acyltransferase (C16:1), EC 2.3.1.15
   Glycerol 3-phosphate + Cis-hexadec-9-enoyl-[acyl-carrier protein] (n-C16:1) => 1-hexadec-9-enoyl-sn-glycerol 3-phosphate + Acyl carrier protein  (cytosol)
   Genes: plsX [WP_013462727_1]

61. Glycerol-3-phosphate acyltransferase (C18:0), EC 2.3.1.15
   Glycerol 3-phosphate + Octadecanoyl-ACP (n-C18:0ACP) => 1-octadecanoyl-sn-glycerol 3-phosphate + Acyl carrier protein  (cytosol)
   Genes: plsX [WP_013462727_1]

62. Glycerol-3-phosphate acyltransferase (C18:1), EC 2.3.1.15
   Glycerol 3-phosphate + Cis-octadec-11-enoyl-[acyl-carrier protein] (n-C18:1) => 1-octadec-11-enoyl-sn-glycerol 3-phosphate + Acyl carrier protein  (cytosol)
   Genes: plsX [WP_013462727_1]

63. Glycerol-3-phosphate dehydrogenase (NAD), EC 1.1.1.94
   Glycerol 3-phosphate + NAD+ <=> Dihydroxyacetone phosphate + H+ + NADH  (cytosol)
   Genes: G5O_RS09705 [WP_006343570_1]

64. Lysophospholipase L2 (2-acylglycerophosphoethanolamine, n-C14:0)
   2-Acyl-sn-glycero-3-phosphoethanolamine (n-C14:0) + H2O => Sn-Glycero-3-phosphoethanolamine + H+ + Tetradecanoate (n-C14:0)  (cytosol)

65. Lysophospholipase L2 (2-acylglycerophosphoethanolamine, n-C16:1)
   2-Acyl-sn-glycero-3-phosphoethanolamine (n-C16:1) + H2O => Sn-Glycero-3-phosphoethanolamine + H+ + Hexadecenoate (n-C16:1)  (cytosol)

66. 2-acyl-glycerophospho-ethanolamine acyltransferase (n-C16:1)
   2-Acyl-sn-glycero-3-phosphoethanolamine (n-C16:1) + ATP + Hexadecenoate (n-C16:1) => AMP + Phosphatidylethanolamine (dihexadec-9enoyl, n-C16:1) + Diphosphate  (cytosol)
   Genes: G5O_RS05185 [WP_006342684_1] or WP_013462735.1

67. 2-acyl-glycerophospho-glycerol acyltransferase (n-C16:1)
   2-Acyl-sn-glycero-3-phosphoglycerol (n-C16:1) + ATP + Hexadecenoate (n-C16:1) => AMP + Phosphatidylglycerol (dihexadec-9-enoyl, n-C16:1) + Diphosphate  (cytosol)
   Genes: G5O_RS05185 [WP_006342684_1] or WP_013462735.1

68. Lysophospholipase L2 (2-acylglycerophosphoethanolamine, n-C18:1)
   2-Acyl-sn-glycero-3-phosphoethanolamine (n-C18:1) + H2O => Sn-Glycero-3-phosphoethanolamine + H+ + Octadecenoate (n-C18:1)  (cytosol)

69. 2-acyl-glycerophospho-ethanolamine acyltransferase (n-C18:1)
   2-Acyl-sn-glycero-3-phosphoethanolamine (n-C18:1) + ATP + Octadecenoate (n-C18:1) => AMP + Phosphatidylethanolamine (dioctadec-11-enoyl, n-C18:1) + Diphosphate  (cytosol)
   Genes: G5O_RS05185 [WP_006342684_1] or WP_013462735.1

70. 2-acyl-glycerophospho-glycerol acyltransferase (n-C18:1)
   2-Acyl-sn-glycero-3-phosphoglycerol (n-C18:1) + ATP + Octadecenoate (n-C18:1) => AMP + Phosphatidylglycerol (dioctadec-11-enoyl, n-C18:1) + Diphosphate  (cytosol)
   Genes: G5O_RS05185 [WP_006342684_1] or WP_013462735.1

71. Lysophospholipase L2 (2-acylglycerophosphoglycerol, n-C12:0)
   2-Acyl-sn-glycero-3-phosphoglycerol (n-C12:0) + H2O => Dodecanoate (n-C12:0) + Glycerophosphoglycerol + H+  (cytosol)

72. Glycerophosphodiester phosphodiesterase (Glycerophosphoglycerol), EC 3.1.4.46
   Glycerophosphoglycerol + H2O => Glycerol + Glycerol 3-phosphate + H+  (cytosol)

73. Lysophospholipase L2 (2-acylglycerophosphoglycerol, n-C14:1)
   2-Acyl-sn-glycero-3-phosphoglycerol (n-C14:1) + H2O => Glycerophosphoglycerol + H+ + Tetradecenoate (n-C14:1)  (cytosol)

74. 2-acyl-glycerophospho-ethanolamine acyltransferase (n-C14:1)
   2-Acyl-sn-glycero-3-phosphoethanolamine (n-C14:1) + ATP + Tetradecenoate (n-C14:1) => AMP + Phosphatidylethanolamine (ditetradec-7-enoyl, n-C14:1) + Diphosphate  (cytosol)
   Genes: G5O_RS05185 [WP_006342684_1] or WP_013462735.1

75. 2-acyl-glycerophospho-glycerol acyltransferase (n-C14:1)
   2-Acyl-sn-glycero-3-phosphoglycerol (n-C14:1) + ATP + Tetradecenoate (n-C14:1) => AMP + Phosphatidylglycerol (ditetradec-7-enoyl, n-C14:1) + Diphosphate  (cytosol)
   Genes: G5O_RS05185 [WP_006342684_1] or WP_013462735.1

76. Lysophospholipase L2 (2-acylglycerophosphoglycerol, n-C16:1)
   2-Acyl-sn-glycero-3-phosphoglycerol (n-C16:1) + H2O => Glycerophosphoglycerol + H+ + Hexadecenoate (n-C16:1)  (cytosol)

77. Lysophospholipase L2 (2-acylglycerophosphoglycerol, n-C18:0)
   2-Acyl-sn-glycero-3-phosphoglycerol (n-C18:0) + H2O => Glycerophosphoglycerol + H+ + Octadecanoate (n-C18:0)  (cytosol)

78. 2-acyl-glycerophospho-ethanolamine acyltransferase (n-C18:0), EC 2.3.1.40
   2-Acyl-sn-glycero-3-phosphoethanolamine (n-C18:0) + ATP + Octadecanoate (n-C18:0) => AMP + Phosphatidylethanolamine (dioctadecanoyl, n-C18:0) + Diphosphate  (cytosol)
   Genes: G5O_RS05185 [WP_006342684_1] or WP_013462735.1

79. 2-acyl-glycerophospho-glycerol acyltransferase (n-C18:0)
   2-Acyl-sn-glycero-3-phosphoglycerol (n-C18:0) + ATP + Octadecanoate (n-C18:0) => AMP + Phosphatidylglycerol (dioctadecanoyl, n-C18:0) + Diphosphate  (cytosol)
   Genes: G5O_RS05185 [WP_006342684_1] or WP_013462735.1

80. Phosphatidylglycerol phosphate phosphatase (periplasm, n-C14:0), EC 3.1.3.27
   H2O + Phosphatidylglycerophosphate (didodecanoyl, n-C12:0) => Phosphatidylglycerol (didodecanoyl, n-C12:0) + Phosphate  (periplasm)

81. Phospholipase A1 (phosphatidylglycerol, n-C12:0) (periplasm)
   H2O + Phosphatidylglycerol (didodecanoyl, n-C12:0) => 2-Acyl-sn-glycero-3-phosphoglycerol (n-C12:0) + Dodecanoate (n-C12:0) + H+  (periplasm)

82. Phosphatidylglycerol phosphate phosphatase (periplasm, n-C14:0)
   H2O + Phosphatidylglycerophosphate (ditetradecanoyl, n-C14:0) => Phosphatidylglycerol (ditetradecanoyl, n-C14:0) + Phosphate  (periplasm)

83. Cardiolipin synthase (periplasmic, n-C14:0)
   2 Phosphatidylglycerol (ditetradecanoyl, n-C14:0) <=> Cardiolipin (tetratetradecanoyl, n-C14:0) + Glycerol  (periplasm)

84. Cardiolipin hydrolase (periplasm, n-C14:0)
   Cardiolipin (tetratetradecanoyl, n-C14:0) + H2O => H+ + 1,2-ditetradecanoyl-sn-glycerol 3-phosphate + Phosphatidylglycerol (ditetradecanoyl, n-C14:0)  (periplasm)

85. Phosphatidate phosphatase (periplasmic, n-C14:0)
   H2O + 1,2-ditetradecanoyl-sn-glycerol 3-phosphate => 1,2-Diacyl-sn-glycerol (ditetradecanoyl, n-C14:0) + Phosphate  (periplasm)

86. Phospholipase A1 (phosphatidylglycerol, n-C14:0) (periplasm)
   H2O + Phosphatidylglycerol (ditetradecanoyl, n-C14:0) => 2-Acyl-sn-glycero-3-phosphoglycerol (n-C14:0) + H+ + Tetradecanoate (n-C14:0)  (periplasm)

87. Phosphatidylglycerol phosphate phosphatase (periplasm, n-C14:1)
   H2O + Phosphatidylglycerophosphate (ditetradec-7-enoyl, n-C14:1) => Phosphatidylglycerol (ditetradec-7-enoyl, n-C14:1) + Phosphate  (periplasm)

88. Phospholipase A1 (phosphatidylglycerol, n-C14:1) (periplasm)
   H2O + Phosphatidylglycerol (ditetradec-7-enoyl, n-C14:1) => 2-Acyl-sn-glycero-3-phosphoglycerol (n-C14:1) + H+ + Tetradecenoate (n-C14:1)  (periplasm)

89. Phosphatidylglycerol phosphate phosphatase (periplasm, n-C16:0), EC 3.1.3.27
   H2O + Phosphatidylglycerophosphate (dihexadecanoyl, n-C16:0) => Phosphatidylglycerol (dihexadecanoyl, n-C16:0) + Phosphate  (periplasm)

90. Phospholipase A1 (phosphatidylglycerol, n-C16:0) (periplasm)
   H2O + Phosphatidylglycerol (dihexadecanoyl, n-C16:0) => 2-Acyl-sn-glycero-3-phosphoglycerol (n-C16:0) + H+ + Hexadecanoate (n-C16:0)  (periplasm)

91. Phospholipase A2 (phosphatidylglycerol, n-C16:0) (periplasm)
   H2O + Phosphatidylglycerol (dihexadecanoyl, n-C16:0) => 1-Acyl-sn-glycero-3-phosphoglycerol (n-C16:0) + H+ + Hexadecanoate (n-C16:0)  (periplasm)

92. Lysophospholipase L1 (2-acylglycerophosphoglycerol, n-C16:0) (periplasm)
   1-Acyl-sn-glycero-3-phosphoglycerol (n-C16:0) + H2O => Glycerophosphoglycerol + H+ + Hexadecanoate (n-C16:0)  (periplasm)

93. Phosphatidylglycerol phosphate phosphatase (periplasm, n-C16:1), EC 3.1.3.27
   H2O + Phosphatidylglycerophosphate (dihexadec-9-enoyl, n-C16:1) => Phosphatidylglycerol (dihexadec-9-enoyl, n-C16:1) + Phosphate  (periplasm)

94. Phospholipase A1 (phosphatidylglycerol, n-C16:1) (periplasm)
   H2O + Phosphatidylglycerol (dihexadec-9-enoyl, n-C16:1) => 2-Acyl-sn-glycero-3-phosphoglycerol (n-C16:1) + H+ + Hexadecenoate (n-C16:1)  (periplasm)

95. Phosphatidylglycerol phosphate phosphatase (periplasm, n-C18:0), EC 3.1.3.27
   H2O + Phosphatidylglycerophosphate (dioctadecanoyl, n-C18:0) => Phosphatidylglycerol (dioctadecanoyl, n-C18:0) + Phosphate  (periplasm)

96. Phospholipase A1 (phosphatidylglycerol, n-C18:0) (periplasm)
   H2O + Phosphatidylglycerol (dioctadecanoyl, n-C18:0) => 2-Acyl-sn-glycero-3-phosphoglycerol (n-C18:0) + H+ + Octadecanoate (n-C18:0)  (periplasm)

97. Phosphatidylglycerol phosphate phosphatase (periplasm, n-C18:1), EC 3.1.3.27
   H2O + Phosphatidylglycerophosphate (dioctadec-11-enoyl, n-C18:1) => Phosphatidylglycerol (dioctadec-11-enoyl, n-C18:1) + Phosphate  (periplasm)

98. Phospholipase A1 (phosphatidylglycerol, n-C18:1) (periplasm)
   H2O + Phosphatidylglycerol (dioctadec-11-enoyl, n-C18:1) => 2-Acyl-sn-glycero-3-phosphoglycerol (n-C18:1) + H+ + Octadecenoate (n-C18:1)  (periplasm)

99. Phospholipase A2 (phosphatidylglycerol, n-C18:1) (periplasm)
   H2O + Phosphatidylglycerol (dioctadec-11-enoyl, n-C18:1) => 1-Acyl-sn-glycero-3-phosphoglycerol (n-C18:1) + H+ + Octadecenoate (n-C18:1)  (periplasm)

100. Lysophospholipase L1 (2-acylglycerophosphoglycerol, n-C18:1) (periplasm)
   1-Acyl-sn-glycero-3-phosphoglycerol (n-C18:1) + H2O => Glycerophosphoglycerol + H+ + Octadecenoate (n-C18:1)  (periplasm)

101. Phospholipase A1 (phosphatidylethanolamine, n-C12:0) (periplasm)
   H2O + Phosphatidylethanolamine (didodecanoyl, n-C12:0) => 2-Acyl-sn-glycero-3-phosphoethanolamine (n-C12:0) + Dodecanoate (n-C12:0) + H+  (periplasm)

102. Phospholipase A1 (phosphatidylethanolamine, n-C14:0) (periplasm)
   H2O + Phosphatidylethanolamine (ditetradecanoyl, n-C14:0) => 2-Acyl-sn-glycero-3-phosphoethanolamine (n-C14:0) + H+ + Tetradecanoate (n-C14:0)  (periplasm)

103. Phospholipase A1 (phosphatidylethanolamine, n-C14:1) (periplasm)
   H2O + Phosphatidylethanolamine (ditetradec-7-enoyl, n-C14:1) => 2-Acyl-sn-glycero-3-phosphoethanolamine (n-C14:1) + H+ + Tetradecenoate (n-C14:1)  (periplasm)

104. Phospholipase A1 (phosphatidylethanolamine, n-C16:1) (periplasm)
   H2O + Phosphatidylethanolamine (dihexadec-9enoyl, n-C16:1) => 2-Acyl-sn-glycero-3-phosphoethanolamine (n-C16:1) + H+ + Hexadecenoate (n-C16:1)  (periplasm)

105. Phospholipase A1 (phosphatidylethanolamine, n-C18:1) (periplasm)
   H2O + Phosphatidylethanolamine (dioctadec-11-enoyl, n-C18:1) => 2-Acyl-sn-glycero-3-phosphoethanolamine (n-C18:1) + H+ + Octadecenoate (n-C18:1)  (periplasm)

106. Phospholipase A2 (phosphatidylethanolamine, n-C16:0) (periplasm)
   H2O + Phosphatidylethanolamine (dihexadecanoyl, n-C16:0) => 1-Acyl-sn-glycero-3-phosphoethanolamine (n-C16:0) + H+ + Hexadecanoate (n-C16:0)  (periplasm)

107. Lysophospholipase L1 (2-acylglycerophosphoethanolamine, n-C16:0) (periplasm)
   1-Acyl-sn-glycero-3-phosphoethanolamine (n-C16:0) + H2O => Sn-Glycero-3-phosphoethanolamine + H+ + Hexadecanoate (n-C16:0)  (periplasm)

108. Phospholipase A2 (phosphatidylethanolamine, n-C18:0) (periplasm)
   H2O + Phosphatidylethanolamine (dioctadecanoyl, n-C18:0) => 1-Acyl-sn-glycero-3-phosphoethanolamine (n-C18:0) + H+ + Octadecanoate (n-C18:0)  (periplasm)

109. Lysophospholipase L1 (2-acylglycerophosphoethanolamine, n-C18:0) (periplasm)
   1-Acyl-sn-glycero-3-phosphoethanolamine (n-C18:0) + H2O => Sn-Glycero-3-phosphoethanolamine + H+ + Octadecanoate (n-C18:0)  (periplasm)

Genes: G5O_RS05185, WP_013462735.1, plsX, acpP, G5O_RS06050, G5O_RS06060, G5O_RS09705, G5O_RS05800, pgsA, G5O_RS09785, G5O_RS09035

Subsystem: Glycerophospholipid metabolism